EMBL GEMs Croceitalea dokdonensis DOKDO 023: 4 hydroxyphenylacetate catabolism
Organism: Croceitalea dokdonensis DOKDO 023
6 reactions and 2 genes.
The model file names no subsystems; reactions are grouped by the subsystem or pathway that their identifiers have in BiGG, VMH, KEGG or MetaCyc, so a group may be only a fragment of its pathway.

- FADH2 + O2 + 4-Hydroxyphenylacetate -> FAD + H2O + 3-4-Dihydroxyphenylacetate in the cytosol. 4 hydroxyphenylacetate 3 monooxygenase FADH2 (EC 1.14.14.9), no gene assigned.
- O2 + 3-4-Dihydroxyphenylacetate -> H+ + 2-Hydroxy-5-carboxymethylmuconate-Semialdehyde in the cytosol. 3 4 dihydroxyphenylacetate 2 3 dioxygenase (EC 1.13.11.15), no gene assigned.
- 5-Carboxymethyl-2-hydroxymuconate -> 5-Carboxy-2-oxohept-3-enedioate in the cytosol. 5 carboxymethyl 2 hydroxymuconate delta isomerase (EC 5.3.3.10), encoded by WP_054558783.1.
- H+ + 5-Carboxy-2-oxohept-3-enedioate -> CO2 + 2-Hydroxyhepta-2-4-dienedioate in the cytosol. 5 carboxy 2 oxohept 3 enedioate decarboxylation, encoded by WP_054559198.1.
- H2O + 2-Hydroxyhepta-2-4-dienedioate -> 4-Hydroxy-2-ketopimelate in the cytosol. 2hh24dd hydratase, no gene assigned.
- 4-Hydroxy-2-ketopimelate -> Pyruvate + Succinic semialdehyde in the cytosol. 4h2kpi Lyase (EC 4.1.2.52), no gene assigned.